N-acetylmuramate degradation in Mycetocola zhadangensis

Class: Amino-sugar metabolism. Proteins placed by automatic annotation (unreviewed entries).

Member: N-acetylmuramic acid 6-phosphate etherase (EC 4.2.1.126). Genes: murQ (D9V28_07815, A0A3L7J2G2)
  N-acetyl-D-muramate 6-phosphate + H2O = N-acetyl-D-glucosamine 6-phosphate + (R)-lactate [RHEA:26410]
